A KEGG organism pathway
Organism: Trifolium pratense (red clover) (Eukaryotes > Plants > Eudicots > Pea family)
Derived from the reference map by orthology, which does not show that the pathway is active here.

Genes
  123897897: ATPase GET3A [K01551; EC 7.3.2.7, 7.3.-.-]
  123919673: ATPase GET3B [K01551; EC 7.3.2.7, 7.3.-.-]
  123919920: ATPase GET3B-like [K01551; EC 7.3.2.7, 7.3.-.-]
  123902168: protein translocase subunit SecA, chloroplastic [K03070; EC 7.4.2.8]
  123911047: protein translocase subunit SECA2, chloroplastic isoform X1 [K03070; EC 7.4.2.8]
  123905598: chloroplast processing peptidase-like [K03100; EC 3.4.21.89]
  123915464: chloroplast processing peptidase-like [K03100; EC 3.4.21.89]
  123918046: thylakoidal processing peptidase 1, chloroplastic-like [K03100; EC 3.4.21.89]
  123881536: signal recognition particle subunit SRP14 [K03104]
  123890371: signal recognition particle 54 kDa protein, chloroplastic [K03106; EC 3.6.5.4]
  123899794: signal recognition particle 54 kDa protein 2-like [K03106; EC 3.6.5.4]
  123899805: signal recognition particle 54 kDa protein 2-like [K03106; EC 3.6.5.4]
  123903077: signal recognition particle 54 kDa protein 2-like isoform X1 [K03106; EC 3.6.5.4]
  123921532: signal recognition particle 54 kDa protein 2 [K03106; EC 3.6.5.4]
  123916031: signal recognition particle subunit SRP68 [K03107]
  123898705: fused signal recognition particle receptor [K03110]
  123887354: sec-independent protein translocase protein TatC [K03118]
  123910424: protein transport protein Sec61 subunit gamma isoform X1 [K07342]
  123919986: protein transport protein Sec61 subunit beta-like [K09481]
  123915607: luminal-binding protein-like [K09490; EC 5.6.1.10]
  123915608: luminal-binding protein [K09490; EC 5.6.1.10]
  123911369: translocation protein SEC63 [K09540]
  123906004: mitochondrial inner membrane protease subunit 2 [K09648; EC 3.4.21.-]
  123921255: protein transport protein Sec61 subunit alpha-like [K10956]
  123916770: translocation protein SEC62 [K12275]
  123895320: probable signal peptidase complex subunit 1 [K12946; EC 3.4.-.-]
  123914279: probable signal peptidase complex subunit 1 [K12946; EC 3.4.-.-]
  123899134: signal peptidase complex catalytic subunit SEC11A [K13280; EC 3.4.21.89]
  123913627: signal peptidase complex catalytic subunit SEC11A-like [K13280; EC 3.4.21.89]
  123906924: signal recognition particle receptor subunit alpha [K13431]
  123923673: small glutamine-rich tetratricopeptide repeat-containing protein alpha [K16365]
  123904236: protein GET1-like [K22384]
  123924527: protein GET1-like [K22384]
  123918931: Golgi to ER traffic protein 4 [K23387]
  123882493: large proline-rich protein BAG6 [K23390]
  123881403: transmembrane protein 208 homolog [K27164]
  123919866: transmembrane protein 208 homolog [K27164]

The pathway described above: Protein export - Trifolium pratense (red clover)
KEGG pathway tpra03060
Class: Genetic Information Processing > Folding, sorting and degradation
